KEGG_TRANSITIONAL_ENDOPLASMIC_RETICULUM_ATPASE
Populus trichocarpa, PlantGSEA

transitional endoplasmic reticulum ATPase

Genes (4):
- Potri.006G125500
- Potri.012G088200
- Potri.015G080600
- Potri.016G091600
